# Arginine and proline metabolism - Hymenobacter jejuensis
KEGG pathway hyj00330
Organism: Hymenobacter jejuensis (Prokaryotes > Bacteria > Bacteroidota > Hymenobacter)
Derived from the reference map by orthology, which does not show that the pathway is active here.
Class: Metabolism > Amino acid metabolism

Proline metabolism (module M00972, complete in this genome)
1) L-Ornithine <=> L-Glutamate 5-semialdehyde. L-Ornithine + 2-Oxoglutarate <=> L-Glutamate 5-semialdehyde + L-Glutamate (R00667, EC 2.6.1.13). Catalysed by ornithine--oxo-acid transaminase: rocD (FHG12_09795).
2) L-Glutamate 5-semialdehyde <=> (S)-1-Pyrroline-5-carboxylate. L-Glutamate 5-semialdehyde <=> (S)-1-Pyrroline-5-carboxylate + H2O (R03314). Non-enzymatic.
3) (S)-1-Pyrroline-5-carboxylate <=> L-Proline. L-Proline + NAD+ <=> (S)-1-Pyrroline-5-carboxylate + NADH + H+ (R01248, EC 1.5.1.2). Catalysed by pyrroline-5-carboxylate reductase: proC (FHG12_10190). Alternatively: L-Proline + NADP+ <=> (S)-1-Pyrroline-5-carboxylate + NADPH + H+ (R01251, EC 1.5.1.2). Catalysed by pyrroline-5-carboxylate reductase: proC.
4) L-Proline => (S)-1-Pyrroline-5-carboxylate. L-Proline + Quinone <=> (S)-1-Pyrroline-5-carboxylate + Hydroquinone (R01253, EC 1.5.5.2). Catalysed by proline dehydrogenase: FHG12_03800.

Proline biosynthesis, glutamate => proline (module M00015, complete in this genome)
1) L-Glutamate => L-Glutamyl 5-phosphate. ATP + L-Glutamate <=> ADP + L-Glutamyl 5-phosphate (R00239, EC 2.7.2.11). Catalysed by glutamate 5-kinase: proB (FHG12_04710).
2) L-Glutamyl 5-phosphate => L-Glutamate 5-semialdehyde. L-Glutamate 5-semialdehyde + Orthophosphate + NADP+ <=> L-Glutamyl 5-phosphate + NADPH + H+ (R03313, EC 1.2.1.41). Catalysed by glutamate-5-semialdehyde dehydrogenase: FHG12_04715.
3) L-Glutamate 5-semialdehyde <=> (S)-1-Pyrroline-5-carboxylate. L-Glutamate 5-semialdehyde <=> (S)-1-Pyrroline-5-carboxylate + H2O (R03314). Non-enzymatic.
4) (S)-1-Pyrroline-5-carboxylate <=> L-Proline. Reaction R01251 (proC), as in step 3 of module M00972.

GABA biosynthesis, eukaryotes, putrescine => GABA (module M00135, complete in this genome)
1) Putrescine => N-Acetylputrescine. Reaction R01156. No gene is listed for this step.
2) N-Acetylputrescine => N4-Acetylaminobutanal. N-Acetylputrescine + H2O + Oxygen <=> N4-Acetylaminobutanal + Ammonia + Hydrogen peroxide (R04025, EC 1.4.3.4). Catalysed by monoamine oxidase: FHG12_15680.
3) N4-Acetylaminobutanal => 4-Acetamidobutanoate. N4-Acetylaminobutanal + NAD+ + H2O <=> 4-Acetamidobutanoate + NADH + H+ (R05050, EC 1.2.1.3). Catalysed by aldehyde dehydrogenase (NAD+): FHG12_10370.
4) 4-Acetamidobutanoate => 4-Aminobutanoate. Reaction R01987. No gene is listed for this step.

Polyamine biosynthesis, arginine => agmatine => putrescine => spermidine (module M00133, partly present)
1) L-Arginine => Agmatine. L-Arginine <=> Agmatine + CO2 (R00566, EC 4.1.1.19). Catalysed by arginine decarboxylase: FHG12_14660.
2) Agmatine => Putrescine. Agmatine + H2O <=> Putrescine + Urea (R01157, EC 3.5.3.11). Catalysed by agmatinase: FHG12_20430.
3) New starting compound: S-Adenosyl-L-methionine => S-Adenosylmethioninamine. Reaction R00178. No gene is listed for this step.
4) S-Adenosylmethioninamine + Putrescine => Spermidine. Reaction R01920. No gene is listed for this step.

Further reactions
- L-Glutamate 5-semialdehyde => L-Glutamate. L-Glutamate 5-semialdehyde + NADP+ + H2O <=> L-Glutamate + NADPH + H+ (R13148, EC 1.2.1.88). Catalysed by 1-pyrroline-5-carboxylate dehydrogenase: pruA (FHG12_05300).
- L-Arginine => L-Ornithine. L-Arginine + H2O <=> L-Ornithine + Urea (R00551, EC 3.5.3.1). Catalysed by arginase: rocF (FHG12_14665).
- 4-Guanidinobutanamide => 4-Guanidinobutanoate. 4-Guanidinobutanamide + H2O <=> 4-Guanidinobutanoate + Ammonia (R03180, EC 3.5.1.4). Catalysed by amidase: FHG12_07185, FHG12_19520.
- 4-Aminobutyraldehyde => 4-Aminobutanoate. 4-Aminobutyraldehyde + NADP+ + H2O <=> 4-Aminobutanoate + NADPH + H+ (R01986, EC 1.2.1.3). Catalysed by aldehyde dehydrogenase (NAD+): FHG12_10370.
- 4-Aminobutyraldehyde => 4-Aminobutanoate. 4-Aminobutyraldehyde + NAD+ + H2O <=> 4-Aminobutanoate + NADH + H+ (R02549, EC 1.2.1.3). Catalysed by aldehyde dehydrogenase (NAD+): FHG12_10370.
- Putrescine => N-Acetylputrescine. Acetyl-CoA + Putrescine <=> CoA + N-Acetylputrescine (R01154, EC 2.3.1.57). Catalysed by diamine N-acetyltransferase: FHG12_11935.
- Creatinine => N-Methylhydantoin. Creatinine + H2O <=> N-Methylhydantoin + Ammonia (R02922, EC 3.5.4.21). Catalysed by cytosine/creatinine deaminase: FHG12_17300.
- L-Glutamate 5-semialdehyde => L-Glutamate. L-Glutamate 5-semialdehyde + NAD+ + H2O <=> L-Glutamate + NADH + H+ (R00245, EC 1.2.1.88). Catalysed by 1-pyrroline-5-carboxylate dehydrogenase: pruA.
- (S)-1-Pyrroline-5-carboxylate => L-Glutamate. (S)-1-Pyrroline-5-carboxylate + NAD+ + 2 H2O <=> L-Glutamate + NADH + H+ (R00707, EC 1.2.1.88). Catalysed by 1-pyrroline-5-carboxylate dehydrogenase: pruA.
- L-1-Pyrroline-3-hydroxy-5-carboxylate => Hydroxyproline. Hydroxyproline + NAD+ <=> L-1-Pyrroline-3-hydroxy-5-carboxylate + NADH + H+ (R03291, EC 1.5.1.2). Catalysed by pyrroline-5-carboxylate reductase: proC.
- L-1-Pyrroline-3-hydroxy-5-carboxylate => Hydroxyproline. Hydroxyproline + NADP+ <=> L-1-Pyrroline-3-hydroxy-5-carboxylate + NADPH + H+ (R03293, EC 1.5.1.2). Catalysed by pyrroline-5-carboxylate reductase: proC.
- L-4-Hydroxyglutamate semialdehyde => L-erythro-4-Hydroxyglutamate. L-erythro-4-Hydroxyglutamate + NADH + H+ <=> L-4-Hydroxyglutamate semialdehyde + NAD+ + H2O (R05051, EC 1.2.1.88). Catalysed by 1-pyrroline-5-carboxylate dehydrogenase: pruA.
- L-erythro-4-Hydroxyglutamate => (4R)-4-Hydroxy-2-oxoglutarate. L-erythro-4-Hydroxyglutamate + 2-Oxoglutarate <=> (4R)-4-Hydroxy-2-oxoglutarate + L-Glutamate (R05052, EC 2.6.1.1). Catalysed by aspartate aminotransferase: FHG12_05060, FHG12_03125, FHG12_17595, FHG12_15225.
- L-1-Pyrroline-3-hydroxy-5-carboxylate => L-erythro-4-Hydroxyglutamate. L-1-Pyrroline-3-hydroxy-5-carboxylate + NAD+ + 2 H2O <=> L-erythro-4-Hydroxyglutamate + NADH + H+ (R04444, EC 1.2.1.88). Catalysed by 1-pyrroline-5-carboxylate dehydrogenase: pruA.
- L-1-Pyrroline-3-hydroxy-5-carboxylate => L-erythro-4-Hydroxyglutamate. L-1-Pyrroline-3-hydroxy-5-carboxylate + NADP+ + 2 H2O <=> L-erythro-4-Hydroxyglutamate + NADPH + H+ (R04445, EC 1.2.1.88). Catalysed by 1-pyrroline-5-carboxylate dehydrogenase: pruA.
- Peptide => L-Proline. Peptide + H2O <=> L-Proline + Peptide (R00135, EC 3.4.11.5). Catalysed by proline iminopeptidase: FHG12_01505.

Compounds on the reference map, across all species
Peptide; S-Adenosyl-L-methionine; Pyruvate; L-Glutamate; Glyoxylate; L-Arginine; L-Ornithine; Urea; Putrescine; L-Proline; Agmatine; Sarcosine; p-Coumaroyl-CoA; Creatine; Spermidine; 4-Aminobutanoate; Feruloyl-CoA; 5-Aminopentanoate; N-Carbamoylputrescine; L-Aspartate 4-semialdehyde; Nitric oxide; 4-Aminobutyraldehyde; Guanidinoacetate; Spermine; D-Proline; Creatinine; Homocarnosine; 1,3-Diaminopropane; 4-Guanidinobutanoate; N-Carbamoylsarcosine; 5-Amino-2-oxopentanoic acid; S-Adenosylmethioninamine; Hydroxyproline; L-Glutamate 5-semialdehyde; N-Acetyl-L-glutamate 5-semialdehyde; Nopaline; Phosphocreatine; N-Methylhydantoin; 4-Guanidinobutanal; N-Acetylputrescine; 4-Acetamidobutanoate; 4-Guanidinobutanamide; Phosphoguanidinoacetate; L-Glutamyl 5-phosphate; N2-Succinyl-L-arginine; Norspermidine; N2-Succinyl-L-ornithine; 1-Pyrroline-2-carboxylate; 5-Guanidino-2-oxopentanoate; (S)-1-Pyrroline-5-carboxylate; Octopine; L-1-Pyrroline-3-hydroxy-5-carboxylate; trans-3-Hydroxy-L-proline; N-Succinyl-L-glutamate; N-Succinyl-L-glutamate 5-semialdehyde; N(omega)-Hydroxyarginine; N4-Acetylaminobutanal; L-4-Hydroxyglutamate semialdehyde; L-Arginine phosphate; (4R)-4-Hydroxy-2-oxoglutarate; L-erythro-4-Hydroxyglutamate; Feruloylputrescine; gamma-L-Glutamylputrescine; gamma-Glutamyl-gamma-aminobutyraldehyde; 4-(L-gamma-Glutamylamino)butanoate; Carboxyspermidine; Carboxynorspermidine; p-Coumaroylputrescine; cis-3-Hydroxy-L-proline; N1-(3-Aminopropyl)agmatine; N1-[(S)-3-amino-3-carboxypropyl]agmatine

Modules complete in this genome
- GABA biosynthesis, eukaryotes, putrescine => GABA (M00135)
- Proline biosynthesis, glutamate => proline (M00015)
- Proline degradation, proline => glutamate (M00970)
- Proline metabolism (M00972)

Related pathways
- Citrate cycle (TCA cycle); Arginine biosynthesis; Alanine, aspartate and glutamate metabolism; Glycine, serine and threonine metabolism; Cysteine and methionine metabolism; Lysine degradation; beta-Alanine metabolism; D-Amino acid metabolism; Glutathione metabolism; Glyoxylate and dicarboxylate metabolism; Butanoate metabolism; Pantothenate and CoA biosynthesis
